A KEGG organism pathway
Organism: Nitrospira japonica (Prokaryotes > Bacteria > Nitrospirota > Nitrospira)
Derived from the reference map by orthology, which does not show that the pathway is active here.

[Genes]
- NSJP_3510: putative Outer membrane protein TolC [K12340]
- NSJP_0074: putative Outer membrane efflux protein [K12340]
- NSJP_0838: putative general secretion pathway protein D [K02453]
- NSJP_4011: putative General secretion pathway protein D [K02453]
- NSJP_2737: protein of unknown function [K02452]
- NSJP_2734: General secretion pathway protein F [K02455]
- gspG (NSJP_4009): General secretion pathway protein G [K02456]
- gspG (NSJP_4010): General secretion pathway protein G [K02456]
- gspG (NSJP_2733): pseudopilin, cryptic, general secretion pathway [K02456]
- NSJP_2731: putative Type II secretion system protein I [K02458]
- NSJP_2730: protein of unknown function [K02459]
- NSJP_2726: putative general secretion pathway protein K [K02460]
- NSJP_2728: protein of unknown function [K02461]
- NSJP_2727: protein of unknown function [K02462]
- xcpR (NSJP_2735): Type II secretion system protein E [K02454; EC 7.4.2.8]
- secD (NSJP_0122): Protein translocase subunit SecD [K03072]
- secF (NSJP_0121): Protein translocase subunit SecF [K03074]
- secE (NSJP_2326): Protein translocase subunit SecE [K03073]
- secG (NSJP_2112): Protein-export membrane protein SecG [K03075]
- secY (NSJP_2358): preprotein translocase membrane subunit [K03076]
- yajC (NSJP_0123): Preprotein translocase, subunit YajC [K03210]
- yidC (NSJP_1408): Membrane protein insertase YidC [K03217]
- secA (NSJP_1638): preprotein translocase subunit, ATPase [K03070; EC 7.4.2.8]
- ftsY (NSJP_0721): Signal recognition particle receptor FtsY [K03110]
- ffh (NSJP_0062): Signal Recognition Particle (SRP) component with 4.5S RNA (ffs) [K03106; EC 3.6.5.4]
- tatA (NSJP_0108): Sec-independent protein translocase protein TatA [K03116]
- tatA (NSJP_0710): Sec-independent protein translocase protein TatA [K03116]
- tatA (NSJP_0711): Sec-independent protein translocase protein TatA [K03116]
- tatC (NSJP_0166): Sec-independent protein translocase protein TatC [K03118]
- tatC (NSJP_3371): Sec-independent protein translocase protein TatC [K03118]

This pathway is Bacterial secretion system - Nitrospira japonica.
KEGG pathway nja03070
Class: Environmental Information Processing > Membrane transport
